Organism: Plasmodiophora brassicae. Proteins placed by automatic annotation (unreviewed entries).

Sub-pathway: isopentenyl diphosphate from (R)-mevalonate
Step 1 of 3: mevalonate kinase (EC 2.7.1.36). Genes: PBRA_001149 (A0A0G4IV92)
  (R)-mevalonate + ATP = (R)-5-phosphomevalonate + ADP + H(+) [RHEA:17065]

Not placed at a step:
Other members. Genes: PBRA_005924 (A0A0G4IRB5)

Pathway: isopentenyl diphosphate biosynthesis via mevalonate pathway (isoprenoid biosynthesis) in Plasmodiophora brassicae.
